Sphingolipid metabolism - Nocardioides dokdonensis
KEGG pathway ndk00600
Organism: Nocardioides dokdonensis (Prokaryotes > Bacteria > Actinomycetota > Nocardioides)
Derived from the reference map by orthology, which does not show that the pathway is active here.
Class: Metabolism > Lipid metabolism

[Reactions]
- Sphingosine 1-phosphate => Ethanolamine phosphate. Sphingosine 1-phosphate <=> Ethanolamine phosphate + Hexadecenal (R06516, EC 4.1.2.27). Catalysed by sphinganine-1-phosphate aldolase: gadB (I601_0536).
- Sphinganine 1-phosphate => Ethanolamine phosphate. Sphinganine 1-phosphate <=> Ethanolamine phosphate + Hexadecanal (R02464, EC 4.1.2.27). Catalysed by sphinganine-1-phosphate aldolase: gadB.
- Glucosylceramide => N-Acylsphingosine. Glucosylceramide + H2O <=> D-Glucose + N-Acylsphingosine (R01498, EC 3.2.1.45). Catalysed by glucosylceramidase: I601_1508.
- D-Glucosylsphingosine => Sphingosine. D-Glucosylsphingosine + H2O <=> D-Glucose + Sphingosine (R13178, EC 3.2.1.45). Catalysed by glucosylceramidase: I601_1508.
